Glycerolipid metabolism in Fregetta grallaria

Class: Lipid metabolism. Proteins placed by automatic annotation (unreviewed entries).

Member: diacylglycerol kinase (ATP) (EC 2.7.1.107). Genes: Dgkd_0 (FREGRA_R00177, A0A7L3YHY6)
  a 1,2-diacyl-sn-glycerol + ATP = a 1,2-diacyl-sn-glycero-3-phosphate + ADP + H(+) [RHEA:10272]
  1,2-di-(9Z-octadecenoyl)-sn-glycerol + ATP = 1,2-di-(9Z-octadecenoyl)-sn-glycero-3-phosphate + ADP + H(+) [RHEA:40327]
Member: diacylglycerol kinase (ATP) (EC 2.7.1.107); ceramide kinase (EC 2.7.1.138); acylglycerol kinase (EC 2.7.1.94). Genes: Agk (FREGRA_R01358, A0A7L3Z1J1)
  a 1,2-diacyl-sn-glycerol + ATP = a 1,2-diacyl-sn-glycero-3-phosphate + ADP + H(+) [RHEA:10272]
  1,2-di-(9Z-octadecenoyl)-sn-glycerol + ATP = 1,2-di-(9Z-octadecenoyl)-sn-glycero-3-phosphate + ADP + H(+) [RHEA:40327]
  a 2-acylglycerol + ATP = a 2-acyl-sn-glycerol 3-phosphate + ADP + H(+) [RHEA:39847]
  an N-acylsphing-4-enine + ATP = an N-acylsphing-4-enine 1-phosphate + ADP + H(+) [RHEA:17929]
  1-(9Z-octadecenoyl)-sn-glycerol + ATP = 1-(9Z-octadecenoyl)-sn-glycero-3-phosphate + ADP + H(+) [RHEA:41079]
  a 1-acyl-sn-glycerol + ATP = a 1-acyl-sn-glycero-3-phosphate + ADP + H(+) [RHEA:33747]
  1-(5Z,8Z,11Z,14Z-eicosatetraenoyl)-sn-glycerol + ATP = 1-(5Z,8Z,11Z,14Z-eicosatetraenoyl)-sn-glycero-3-phosphate + ADP + H(+) [RHEA:43328]
  1-hexadecanoyl-sn-glycerol + ATP = 1-hexadecanoyl-sn-glycero-3-phosphate + ADP + H(+) [RHEA:43308]
  N-(hexanoyl)sphing-4-enine + ATP = N-hexanoylsphing-4-enine 1-phosphate + ADP + H(+) [RHEA:43312]
  2-(5Z,8Z,11Z,14Z-eicosatetraenoyl)-glycerol + ATP = 2-(5Z,8Z,11Z,14Z-eicosatetraenoyl)-sn-glycero-3-phosphate + ADP + H(+) [RHEA:43316]
  a monoacylglycerol + ATP = a monoacyl-sn-glycero-3-phosphate + ADP + H(+) [RHEA:19293]
Member: diacylglycerol kinase (ATP) (EC 2.7.1.107). Genes: Dgkb (FREGRA_R10260, A0A7L3YE37)
  a 1,2-diacyl-sn-glycerol + ATP = a 1,2-diacyl-sn-glycero-3-phosphate + ADP + H(+) [RHEA:10272]
  1,2-di-(9Z-octadecenoyl)-sn-glycerol + ATP = 1,2-di-(9Z-octadecenoyl)-sn-glycero-3-phosphate + ADP + H(+) [RHEA:40327]
  1-octadecanoyl-2-(5Z,8Z,11Z,14Z-eicosatetraenoyl)-sn-glycerol + ATP = 1-octadecanoyl-2-(5Z,8Z,11Z,14Z-eicosatetraenoyl)-sn-glycero-3-phosphate + ADP + H(+) [RHEA:40323]
  1,2-didecanoyl-sn-glycerol + ATP = 1,2-didecanoyl-sn-glycero-3-phosphate + ADP + H(+) [RHEA:43428]
Member: diacylglycerol kinase (ATP) (EC 2.7.1.107). Genes: Dgke (FREGRA_R12369, A0A7L3YV39)
  a 1,2-diacyl-sn-glycerol + ATP = a 1,2-diacyl-sn-glycero-3-phosphate + ADP + H(+) [RHEA:10272]
  1,2-di-(9Z-octadecenoyl)-sn-glycerol + ATP = 1,2-di-(9Z-octadecenoyl)-sn-glycero-3-phosphate + ADP + H(+) [RHEA:40327]
  1-octadecanoyl-2-(9Z,12Z)-octadecadienoyl-sn-glycerol + ATP = 1-octadecanoyl-2-(9Z,12Z-octadecadienoyl)-sn-glycero-3-phosphate + ADP + H(+) [RHEA:40339]
  1-hexadecanoyl-2-(5Z,8Z,11Z,14Z-eicosatetraenoyl)-sn-glycerol + ATP = 1-hexadecanoyl-2-(5Z,8Z,11Z,14Z-eicosatetraenoyl)-sn-glycero-3-phosphate + ADP + H(+) [RHEA:40335]
  1,2-di-(5Z,8Z,11Z,14Z)-eicosatetraenoyl-sn-glycerol + ATP = 1,2-di-(5Z,8Z,11Z,14Z)-eicosatetraenoyl-sn-glycero-3-phosphate + ADP + H(+) [RHEA:40351]
  1-eicosanoyl-2-(5Z,8Z,11Z,14Z)-eicosatetraenoyl-sn-glycerol + ATP = 1-eicosanoyl-2-(5Z,8Z,11Z,14Z)-eicosatetraenoyl-sn-glycero-3-phosphate + ADP + H(+) [RHEA:40331]
  1,2-di-(9Z,12Z-octadecadienoyl)-sn-glycerol + ATP = 1,2-di-(9Z,12Z-octadecadienoyl)-sn-glycero-3-phosphate + ADP + H(+) [RHEA:40355]
Member: diacylglycerol kinase (ATP) (EC 2.7.1.107). Genes: Dgkd_1 (FREGRA_R10726, A0A7L3YYP2)
  1,2-di-(9Z-octadecenoyl)-sn-glycerol + ATP = 1,2-di-(9Z-octadecenoyl)-sn-glycero-3-phosphate + ADP + H(+) [RHEA:40327]
  a 1,2-diacyl-sn-glycerol + ATP = a 1,2-diacyl-sn-glycero-3-phosphate + ADP + H(+) [RHEA:10272]
Member: diacylglycerol kinase (ATP) (EC 2.7.1.107). Genes: Dgki (FREGRA_R08260, A0A7L3YTL1)
  1,2-di-(9Z-octadecenoyl)-sn-glycerol + ATP = 1,2-di-(9Z-octadecenoyl)-sn-glycero-3-phosphate + ADP + H(+) [RHEA:40327]
  a 1,2-diacyl-sn-glycerol + ATP = a 1,2-diacyl-sn-glycero-3-phosphate + ADP + H(+) [RHEA:10272]
  1-octadecanoyl-2-(5Z,8Z,11Z,14Z-eicosatetraenoyl)-sn-glycerol + ATP = 1-octadecanoyl-2-(5Z,8Z,11Z,14Z-eicosatetraenoyl)-sn-glycero-3-phosphate + ADP + H(+) [RHEA:40323]
